EMBL GEMs Sulfuritalea hydrogenivorans sk43H DSM 22779: 4 hydroxyphenylacetate catabolism
Organism: Sulfuritalea hydrogenivorans sk43H DSM 22779
5 reactions and 3 genes.
The model file names no subsystems; reactions are grouped by the subsystem or pathway that their identifiers have in BiGG, VMH, KEGG or MetaCyc, so a group may be only a fragment of its pathway.

reaction | equation | compartment | EC | gene rule | PMID
CMHMI: 5 carboxymethyl 2 hydroxymuconate delta isomerase | 5-Carboxymethyl-2-hydroxymuconate -> 5-Carboxy-2-oxohept-3-enedioate | cytosol | 5.3.3.10 | - | -
OPTCCL: 5 carboxy 2 oxohept 3 enedioate decarboxylation | H+ + 5-Carboxy-2-oxohept-3-enedioate -> CO2 + 2-Hydroxyhepta-2-4-dienedioate | cytosol | - | WP_041099130.1 or WP_041099991.1 | -
2HH24DDH: 2hh24dd hydratase | H2O + 2-Hydroxyhepta-2-4-dienedioate -> 4-Hydroxy-2-ketopimelate | cytosol | - | - | -
4H2KPILY: 4h2kpi Lyase | 4-Hydroxy-2-ketopimelate -> Pyruvate + Succinic semialdehyde | cytosol | 4.1.2.52 | WP_041098589.1 | -
DHPDO: 3 4 dihydroxyphenylacetate 2 3 dioxygenase | O2 + 3-4-Dihydroxyphenylacetate -> H+ + 2-Hydroxy-5-carboxymethylmuconate-Semialdehyde | cytosol | 1.13.11.15 | - | -

Genes: WP_041098589.1, WP_041099130.1, WP_041099991.1